A KEGG organism pathway
Organism: Bibersteinia trehalosi USDA-ARS-USMARC-189 (Prokaryotes > Bacteria > other Gammaproteobacteria > Bibersteinia)
The steps and any description are KEGG's general ones. This genome's genes are matched to them by orthology.

Reaction sequence 1
1) Chorismate <=> Isochorismate (R01717, EC 5.4.4.2). Catalysed by menaquinone-specific isochorismate synthase: F543_17450.
2) Isochorismate => 2-Succinyl-5-enolpyruvyl-6-hydroxy-3-cyclohexene-1-carboxylate. Isochorismate + 2-Oxoglutarate <=> 2-Succinyl-5-enolpyruvyl-6-hydroxy-3-cyclohexene-1-carboxylate + CO2 (R08165, EC 2.2.1.9). Catalysed by 2-succinyl-5-enolpyruvyl-6-hydroxy-3-cyclohexene-1-carboxylate synthase: F543_1300.
3) 2-Succinyl-5-enolpyruvyl-6-hydroxy-3-cyclohexene-1-carboxylate => (1R,6R)-6-Hydroxy-2-succinylcyclohexa-2,4-diene-1-carboxylate. 2-Succinyl-5-enolpyruvyl-6-hydroxy-3-cyclohexene-1-carboxylate <=> (1R,6R)-6-Hydroxy-2-succinylcyclohexa-2,4-diene-1-carboxylate + Pyruvate (R08166, EC 4.2.99.20). Catalysed by 2-succinyl-6-hydroxy-2,4-cyclohexadiene-1-carboxylate synthase: F543_1290.
4) (1R,6R)-6-Hydroxy-2-succinylcyclohexa-2,4-diene-1-carboxylate => 2-Succinylbenzoate. 2-Succinylbenzoate + H2O <=> (1R,6R)-6-Hydroxy-2-succinylcyclohexa-2,4-diene-1-carboxylate (R04031, EC 4.2.1.113). Catalysed by o-succinylbenzoate synthase: F543_15040.
5) 2-Succinylbenzoate => 2-Succinylbenzoyl-CoA. ATP + 2-Succinylbenzoate + CoA <=> AMP + Diphosphate + 2-Succinylbenzoyl-CoA (R04030, EC 6.2.1.26). Catalysed by o-succinylbenzoate---CoA ligase: F543_11970.
6) 2-Succinylbenzoyl-CoA <=> 1,4-Dihydroxy-2-naphthoyl-CoA. 2-Succinylbenzoyl-CoA <=> 1,4-Dihydroxy-2-naphthoyl-CoA + H2O (R07263, EC 4.1.3.36). Catalysed by naphthoate synthase: F543_2490.
7) 1,4-Dihydroxy-2-naphthoyl-CoA => 1,4-Dihydroxy-2-naphthoate. 1,4-Dihydroxy-2-naphthoyl-CoA + H2O <=> 1,4-Dihydroxy-2-naphthoate + CoA (R07262, EC 3.1.2.28). Catalysed by 1,4-dihydroxy-2-naphthoyl-CoA hydrolase: F543_21920.
8) 1,4-Dihydroxy-2-naphthoate + all-trans-Polyprenyl diphosphate => Demethylmenaquinol. all-trans-Polyprenyl diphosphate + 1,4-Dihydroxy-2-naphthoate <=> Demethylmenaquinol + Diphosphate + CO2 (R10757, EC 2.5.1.74). Catalysed by 1,4-dihydroxy-2-naphthoate polyprenyltransferase: F543_4310.
9) Demethylmenaquinol => Menaquinol. Demethylmenaquinol + S-Adenosyl-L-methionine <=> Menaquinol + S-Adenosyl-L-homocysteine (R09736, EC 2.1.1.163). Catalysed by demethylmenaquinone methyltransferase / 2-methoxy-6-polyprenyl-1,4-benzoquinol methylase: F543_1480.

Reaction sequence 2
1) Chorismate <=> 4-Hydroxybenzoate. 4-Hydroxybenzoate + Pyruvate <=> Chorismate (R01302, EC 4.1.3.40). Catalysed by chorismate lyase: F543_1150.
2) 4-Hydroxybenzoate + all-trans-Polyprenyl diphosphate => 4-Hydroxy-3-polyprenylbenzoate. all-trans-Polyprenyl diphosphate + 4-Hydroxybenzoate <=> 4-Hydroxy-3-polyprenylbenzoate + Diphosphate (R05000, EC 2.5.1.39). Catalysed by 4-hydroxybenzoate polyprenyltransferase: F543_11690.
3) 4-Hydroxy-3-polyprenylbenzoate => 2-Polyprenylphenol. 2-Polyprenylphenol + CO2 <=> 4-Hydroxy-3-polyprenylbenzoate (R04985, EC 4.1.1.98). Catalysed by 4-hydroxy-3-polyprenylbenzoate decarboxylase: F543_3480; flavin prenyltransferase: F543_9930.
4) 2-Polyprenylphenol => 2-Polyprenyl-6-hydroxyphenol. 2-Polyprenylphenol + NADPH + H+ + Oxygen <=> 2-Polyprenyl-6-hydroxyphenol + NADP+ + H2O (R08768, EC 1.14.13.240). Catalysed by 2-polyprenylphenol 6-hydroxylase: F543_14330.
5) 2-Polyprenyl-6-hydroxyphenol => 2-Polyprenyl-6-methoxyphenol. 2-Polyprenyl-6-hydroxyphenol + S-Adenosyl-L-methionine <=> 2-Polyprenyl-6-methoxyphenol + S-Adenosyl-L-homocysteine (R08769, EC 2.1.1.222). Catalysed by 2-polyprenyl-6-hydroxyphenyl methylase / 3-demethylubiquinone-9 3-methyltransferase: F543_13270.
6) 2-Polyprenyl-6-methoxyphenol => 2-Methoxy-6-all-trans-polyprenyl-1,4-benzoquinol. 2-Polyprenyl-6-methoxyphenol + Oxygen <=> 2-Methoxy-6-all-trans-polyprenyl-1,4-benzoquinol + H2O (R12658, EC 1.14.13.-). Catalysed by 2-octaprenyl-6-methoxyphenol hydroxylase: F543_9690.
7) 2-Methoxy-6-all-trans-polyprenyl-1,4-benzoquinol => 5-Methoxy-2-methyl-3-(all-trans-polyprenyl)benzene-1,4-diol. S-Adenosyl-L-methionine + 2-Methoxy-6-all-trans-polyprenyl-1,4-benzoquinol <=> S-Adenosyl-L-homocysteine + 5-Methoxy-2-methyl-3-(all-trans-polyprenyl)benzene-1,4-diol (R09737, EC 2.1.1.201). Catalysed by demethylmenaquinone methyltransferase / 2-methoxy-6-polyprenyl-1,4-benzoquinol methylase: F543_1480.
8) 5-Methoxy-2-methyl-3-(all-trans-polyprenyl)benzene-1,4-diol => 3-Demethylubiquinol. 5-Methoxy-2-methyl-3-(all-trans-polyprenyl)benzene-1,4-diol + Reduced acceptor + Oxygen <=> 3-Demethylubiquinol + Acceptor + H2O (R12067, EC 1.14.99.60). Catalysed by 3-demethoxyubiquinol 3-hydroxylase: F543_21770.
9) 3-Demethylubiquinol => Ubiquinol. S-Adenosyl-L-methionine + 3-Demethylubiquinol <=> S-Adenosyl-L-homocysteine + Ubiquinol (R12657, EC 2.1.1.64). Catalysed by 2-polyprenyl-6-hydroxyphenyl methylase / 3-demethylubiquinone-9 3-methyltransferase: F543_13270.

Further reactions
- Links 2-Polyprenyl-3-methyl-6-methoxy-1,4-benzoquinone and 2-Polyprenyl-3-methyl-5-hydroxy-6-methoxy-1,4-benzoquinone. 2-Polyprenyl-3-methyl-6-methoxy-1,4-benzoquinone + Reduced acceptor + Oxygen <=> 2-Polyprenyl-3-methyl-5-hydroxy-6-methoxy-1,4-benzoquinone + Acceptor + H2O (R08775, EC 1.14.13.-). Catalysed by 3-demethoxyubiquinol 3-hydroxylase: F543_21770.
- 2-Polyprenyl-6-methoxyphenol + Oxygen <=> 2-Polyprenyl-6-methoxy-1,4-benzoquinone + H2O (R08773, EC 1.14.13.-). Catalysed by 2-octaprenyl-6-methoxyphenol hydroxylase: F543_9690.
- 2-Polyprenyl-6-methoxy-1,4-benzoquinone + S-Adenosyl-L-methionine <=> 2-Polyprenyl-3-methyl-6-methoxy-1,4-benzoquinone + S-Adenosyl-L-homocysteine (R08774). Catalysed by demethylmenaquinone methyltransferase / 2-methoxy-6-polyprenyl-1,4-benzoquinol methylase: F543_1480.

This pathway is Ubiquinone and other terpenoid-quinone biosynthesis - Bibersteinia trehalosi USDA-ARS-USMARC-189.
KEGG pathway btrh00130
Class: Metabolism > Metabolism of cofactors and vitamins

Modules complete in this genome
- Menaquinone biosynthesis, chorismate (+ polyprenyl-PP) => menaquinol (M00116)
- Ubiquinone biosynthesis, prokaryotes, chorismate (+ polyprenyl-PP) => ubiquinol (M00117)
